# Valine, leucine and isoleucine biosynthesis - Ictidomys tridecemlineatus (thirteen-lined ground squirrel)
KEGG pathway iti00290
Organism: Ictidomys tridecemlineatus (thirteen-lined ground squirrel) (Eukaryotes > Animals > Mammals > Rodents)
The steps and any description are KEGG's general ones. This genome's genes are matched to them by orthology.
Class: Metabolism > Amino acid metabolism

## Reactions
- 3-Methyl-2-oxobutanoic acid => L-Valine. L-Valine + 2-Oxoglutarate <=> 3-Methyl-2-oxobutanoic acid + L-Glutamate (R01214, EC 2.6.1.42). Catalysed by branched-chain amino acid aminotransferase: Bcat1 (101965742), 101971073, Bcat2 (101975915).
- (S)-3-Methyl-2-oxopentanoic acid => L-Isoleucine. L-Isoleucine + 2-Oxoglutarate <=> (S)-3-Methyl-2-oxopentanoic acid + L-Glutamate (R02199, EC 2.6.1.42). Catalysed by branched-chain amino acid aminotransferase: Bcat1, 101971073, Bcat2.
- L-Threonine => 2-Oxobutanoate. L-Threonine <=> 2-Oxobutanoate + Ammonia (R00996, EC 4.3.1.19). Catalysed by L-serine/L-threonine ammonia-lyase: Sds (101962992), Sdsl (101963274).
- L-Leucine <=> 4-Methyl-2-oxopentanoate. L-Leucine + 2-Oxoglutarate <=> 4-Methyl-2-oxopentanoate + L-Glutamate (R01090, EC 2.6.1.42). Catalysed by branched-chain amino acid aminotransferase: Bcat1, 101971073, Bcat2.
